Threonine and Lysine Metabolism in Cellulomonas iranensis NBRC 101100 JCM 18110
Subsystem of EMBL GEMs Cellulomonas iranensis NBRC 101100 JCM 18110, a genome-scale metabolic model of Cellulomonas iranensis NBRC 101100 JCM 18110. It holds 13 reactions and 17 genes.
The model file names no subsystems; reactions are grouped by the subsystem or pathway that their identifiers have in BiGG, VMH, KEGG or MetaCyc, so a group may be only a fragment of its pathway.

1. Aspartate kinase (ASPK), EC 2.7.2.4
   L-Aspartate + ATP <-> 4-Phospho-L-aspartate + ADP  (cytosol)
   Genes: WP_046529329.1

2. Aspartate-semialdehyde dehydrogenase (ASAD), EC 1.2.1.11
   L-Aspartate 4-semialdehyde + Nicotinamide adenine dinucleotide phosphate + Phosphate <-> 4-Phospho-L-aspartate + H+ + Nicotinamide adenine dinucleotide phosphate - reduced  (cytosol)
   Genes: WP_070320713.1

3. L-allo-threonine dehydrogenase (ATHRDHr), EC 1.1.1.381
   L-Allo-threonine + Nicotinamide adenine dinucleotide phosphate <-> L-2-Amino-3-oxobutanoate + H+ + Nicotinamide adenine dinucleotide phosphate - reduced  (cytosol)
   Genes: WP_070319751.1

4. Homoserine dehydrogenase (NADPH) (HSDy), EC 1.1.1.3
   L-Homoserine + Nicotinamide adenine dinucleotide phosphate <-> L-Aspartate 4-semialdehyde + H+ + Nicotinamide adenine dinucleotide phosphate - reduced  (cytosol)
   Genes: WP_070320758.1

5. Dihydrodipicolinate synthase (DHDPS)
   L-Aspartate 4-semialdehyde + Pyruvate -> 2,3-Dihydrodipicolinate + H+ + 2 H2O  (cytosol)
   Genes: WP_070319382.1 or WP_070320593.1

6. Dihydrodipicolinate reductase (NADPH) (DHDPRy), EC 1.3.1.26
   2,3-Dihydrodipicolinate + H+ + Nicotinamide adenine dinucleotide phosphate - reduced -> Nicotinamide adenine dinucleotide phosphate + 2,3,4,5-Tetrahydrodipicolinate  (cytosol)
   Genes: WP_082739933.1

7. Tetrahydrodipicolinate succinylase (THDPS), EC 2.3.1.117
   H2O + Succinyl-CoA + 2,3,4,5-Tetrahydrodipicolinate -> Coenzyme A + N-Succinyl-2-L-amino-6-oxoheptanedioate  (cytosol)
   Genes: WP_070318621.1 or WP_070319346.1

8. Succinyldiaminopimelate transaminase (SDPTA), EC 2.6.1.17
   2-Oxoglutarate + N-Succinyl-LL-2,6-diaminoheptanedioate <-> L-Glutamate + N-Succinyl-2-L-amino-6-oxoheptanedioate  (cytosol)
   Genes: WP_070318805.1 or WP_070319353.1

9. Homoserine kinase (HSK), EC 2.7.1.39
   ATP + L-Homoserine -> ADP + H+ + O-Phospho-L-homoserine  (cytosol)
   Genes: WP_070320760.1

10. Threonine synthase (THRS), EC 4.2.3.1
   H2O + O-Phospho-L-homoserine -> Phosphate + L-Threonine  (cytosol)
   Genes: WP_070320759.1

11. Succinyl-diaminopimelate desuccinylase (SDPDS), EC 3.5.1.18
   H2O + N-Succinyl-LL-2,6-diaminoheptanedioate -> LL-2,6-Diaminoheptanedioate + Succinate  (cytosol)
   Genes: WP_070319347.1 or WP_070320888.1

12. Diaminopimelate epimerase (DAPE), EC 5.1.1.7
   LL-2,6-Diaminoheptanedioate <-> Meso-2,6-Diaminoheptanedioate  (cytosol)
   Genes: WP_082739929.1

13. Diaminopimelate decarboxylase (DAPDC), EC 4.1.1.20
   Meso-2,6-Diaminoheptanedioate + H+ -> CO2 + L-Lysine  (cytosol)
   Genes: WP_070318836.1